L-threonine biosynthesis in Sinorhizobium fredii NGR234

Class: Amino-acid biosynthesis. Proteins placed by automatic annotation (unreviewed entries).

Sub-pathway: L-threonine from L-aspartate
Step 1 of 5: aspartate kinase (EC 2.7.2.4). Genes: lysC (NGR_c26590, C3MHQ7)
  L-aspartate + ATP = 4-phospho-L-aspartate + ADP [RHEA:23776]
Step 2 of 5: aspartate-semialdehyde dehydrogenase (EC 1.2.1.11). Genes: asd (NGR_c33220, Q9AEN7)
  L-aspartate 4-semialdehyde + phosphate + NADP(+) = 4-phospho-L-aspartate + NADPH + H(+) [RHEA:24284]
Step 3 of 5: homoserine dehydrogenase (EC 1.1.1.3). Genes: thrA (NGR_b07030, C3KQ03)
  L-homoserine + NADP(+) = L-aspartate 4-semialdehyde + NADPH + H(+) [RHEA:15761]
Step 5 of 5: threonine synthase (EC 4.2.3.1). Genes: thrC (NGR_c05430, C3MHL1)
  O-phospho-L-homoserine + H2O = L-threonine + phosphate [RHEA:10840]

Not placed at a step:
Other members. Genes: thrA (NGR_c14020, C3MBW9)
